Hexose metabolism in Pseudodesulfovibrio cashew

Class: Carbohydrate metabolism. Proteins placed by automatic annotation (unreviewed entries).

Member: aldose 1-epimerase (EC 5.1.3.3). Genes: GM415_03700 (A0A6I6JFS3)
  alpha-D-glucose = beta-D-glucose [RHEA:10264]
